Nucleotide excision repair - Labrys sp. KNU-23
KEGG pathway lne03420
Organism: Labrys sp. KNU-23 (Prokaryotes > Bacteria > Alphaproteobacteria > Labrys)
The steps and any description are KEGG's general ones. This genome's genes are matched to them by orthology.
Class: Genetic Information Processing > Replication and repair

Genes:
  mfd (FZC33_09740): transcription-repair coupling factor [K03723; EC 5.6.2.4]
  uvrA (FZC33_09950): excinuclease ABC subunit UvrA [K03701]
  uvrB (FZC33_13840): excinuclease ABC subunit UvrB [K03702]
  uvrC (FZC33_14070): excinuclease ABC subunit UvrC [K03703]
  FZC33_10760: ATP-dependent helicase [K03657; EC 5.6.2.4]
  FZC33_12900: AAA family ATPase [K03657; EC 5.6.2.4]
  polA (FZC33_22585): DNA polymerase I [K02335; EC 2.7.7.7]
  ligA (FZC33_12950): NAD-dependent DNA ligase LigA [K01972; EC 6.5.1.2]
